Lysine metabolism in Cytophaga aurantiaca DSM 3654
Subsystem of EMBL GEMs Cytophaga aurantiaca DSM 3654, a genome-scale metabolic model of Cytophaga aurantiaca DSM 3654. It holds 16 reactions and 8 genes.
The model file names no subsystems; reactions are grouped by the subsystem or pathway that their identifiers have in BiGG, VMH, KEGG or MetaCyc, so a group may be only a fragment of its pathway.

- L-Lysine + O2 → CO2 + H+ + H2O + 5-Aminopentanamide in the cytosol. Lysine oxygenase (EC 1.13.12.2), no gene assigned.
- H2O + 5-Aminopentanamide → 5-Aminopentanoate + Ammonia in the cytosol. APENTAMAH (EC 3.5.1.30), encoded by WP_018342187.1.
- 2-Oxoglutarate + 5-Aminopentanoate ⇌ L-Glutamate + 5-Oxopentanoate in the cytosol. 5-aminopentanoate:2-oxoglutarate aminotransferase (EC 2.6.1.48), no gene assigned.
- L-Glutamate + 2 Oxoadipate ⇌ 2-Oxoglutarate + L 2 Aminoadipate in the cytosol. 2 aminoadipate transaminase (EC 2.6.1.39), no gene assigned.
- H2O + NAD+ + 5-Oxopentanoate → 2 H+ + NADH + Glutarate in the cytosol. Glutarate-semialdehyde:NAD+ oxidoreductase (EC 1.2.1.20), encoded by WP_018342957.1 or WP_018343006.1.
- ATP + CoA + Glutarate → ADP + Phosphate + Glutaryl-CoA in the cytosol. Glutaryl-CoA synthetase (EC 6.2.1.6), encoded by WP_018343672.1.
- FAD + H+ + Glutaryl-CoA → Crotonoyl-CoA + CO2 + FADH2 in the cytosol. Glutaryl-CoA dehydrogenase (citosol) (EC 1.3.99.7), encoded by WP_018342041.1.
- L-Lysine ⇌ D-Lysine in the cytosol. Lysine racemase (EC 5.1.1.9), no gene assigned.
- Pyruvate + D-Lysine ⇌ D-Alanine + 6-Amino-2-oxohexanoate in the cytosol. D Lysinepyruvate aminotransferase, no gene assigned.
- 6-Amino-2-oxohexanoate ⇌ H2O + Delta1-Piperideine-2-carboxylate in the cytosol. PPD2CSPp spontaneous cyclization reaction, no gene assigned.
- H+ + NADPH + Delta1-Piperideine-2-carboxylate → NADP+ + L-Pipecolate in the cytosol. L PipecolateNADP 2 oxidoreductase (EC 1.5.1.21), no gene assigned.
- O2 + L-Pipecolate → H+ + Hydrogen peroxide + 2,3,4,5-Tetrahydropyridine-2-carboxylate in the cytosol. L Pipecolateoxygen 1 6 oxidoreductase (EC 1.5.3.7), no gene assigned.
- H+ + H2O + 2,3,4,5-Tetrahydropyridine-2-carboxylate ⇌ L 2 Aminoadipate 6 semialdehyde in the cytosol. AAPSAS (EC 1.2.1.31, 1.4.1.18), no gene assigned.
- H2O + NAD+ + L 2 Aminoadipate 6 semialdehyde → 2 H+ + NADH + L 2 Aminoadipate in the cytosol. L-aminoadipate-semialdehyde dehydrogenase (NADH) (EC 1.2.1.31), encoded by WP_018341409.1.
- H+ + 2 Oxoadipate + Lipoamide → CO2 + S-Glutaryldihydrolipoamide in the cytosol. 2 Oxoadipatelipoamde 2 oxidoreductase decarboxylating and acceptor succinylating (EC 1.2.4.2), encoded by WP_018342427.1.
- CoA + S-Glutaryldihydrolipoamide → Dihydrolipoamide + Glutaryl-CoA in the cytosol. Glutaryl CoAdihydrolipoamide S succinyltransferase (EC 2.3.1.61), encoded by WP_018342428.1.